Organism: Ketogulonicigenium vulgare WSH-001. Proteins placed by automatic annotation (unreviewed entries).

Other members. Genes: deoD (KVU_0385, F9Y9X2)

Pathway: purine nucleoside salvage (purine metabolism) in Ketogulonicigenium vulgare WSH-001.
